DTMP biosynthesis via salvage pathway in Photobacterium lipolyticum

Class: Pyrimidine metabolism. Proteins placed by automatic annotation (unreviewed entries).

Sub-pathway: dTMP from thymine
Step 1 of 2: thymidine phosphorylase (EC 2.4.2.4); pyrimidine-nucleoside phosphorylase (EC 2.4.2.2). Genes: deoA (C9I89_18980, A0A2T3MTL3)
  thymidine + phosphate = 2-deoxy-alpha-D-ribose 1-phosphate + thymine [RHEA:16037]
